EMBL GEMs Antarctobacter heliothermus DSM 11445: Purine and Pyrimidine Biosynthesis
Organism: Antarctobacter heliothermus DSM 11445
22 reactions and 20 genes.
The model file names no subsystems; reactions are grouped by the subsystem or pathway that their identifiers have in BiGG, VMH, KEGG or MetaCyc, so a group may be only a fragment of its pathway.

reaction | equation | compartment | EC | gene rule | PMID
Adenylosuccinate synthase | L-Aspartate + GTP + IMP => N6-(1,2-Dicarboxyethyl)-AMP + GDP + 2 H+ + Phosphate | cytosol | 6.3.4.4 | WP_089276902.1 | -
Adenylsuccinate lyase | N6-(1,2-Dicarboxyethyl)-AMP <=> AMP + Fumarate | cytosol | 4.3.2.2 | WP_089278506.1 | -
Adenylosuccinate lyase | (S)-2-[5-Amino-1-(5-phospho-D-ribosyl)imidazole-4-carboxamido]succinate <=> 5-Amino-1-(5-Phospho-D-ribosyl)imidazole-4-carboxamide + Fumarate | cytosol | 4.3.2.2 | WP_089278506.1 | -
Phosphoribosylaminoimidazolecarboxamide formyltransferase | 10-Formyltetrahydrofolate + 5-Amino-1-(5-Phospho-D-ribosyl)imidazole-4-carboxamide <=> 5-Formamido-1-(5-phospho-D-ribosyl)imidazole-4-carboxamide + 5,6,7,8-Tetrahydrofolate | cytosol | 2.1.2.3 | WP_089278393.1 | -
IMP cyclohydrolase | H2O + IMP <=> 5-Formamido-1-(5-phospho-D-ribosyl)imidazole-4-carboxamide | cytosol | 3.5.4.10 | WP_089278393.1 | -
Phosphoribosylglycinamide formyltransferase | 10-Formyltetrahydrofolate + N1-(5-Phospho-D-ribosyl)glycinamide <=> N2-Formyl-N1-(5-phospho-D-ribosyl)glycinamide + H+ + 5,6,7,8-Tetrahydrofolate | cytosol | 2.1.2.2 | WP_089278204.1 | -
Phosphoribosylformylglycinamidine synthase | ATP + N2-Formyl-N1-(5-phospho-D-ribosyl)glycinamide + L-Glutamine + H2O => ADP + 2-(Formamido)-N1-(5-phospho-D-ribosyl)acetamidine + L-Glutamate + H+ + Phosphate | cytosol | 6.3.5.3 | WP_089275847.1 | -
Phosphoribosylaminoimidazole synthase | ATP + 2-(Formamido)-N1-(5-phospho-D-ribosyl)acetamidine => ADP + 5-amino-1-(5-phospho-D-ribosyl)imidazole + 2 H+ + Phosphate | cytosol | 6.3.3.1 | WP_089278205.1 | -
Phosphoribosylaminoimidazole carboxylase | 5-amino-1-(5-phospho-D-ribosyl)imidazole + ATP + Bicarbonate => 5-phosphoribosyl-5-carboxyaminoimidazole + ADP + H+ + Phosphate | cytosol | 6.3.4.18 | WP_089279961.1 | -
Phosphoribosylaminoimidazole carboxylase (mutase rxn) | 5-amino-1-(5-phospho-D-ribosyl)imidazole-4-carboxylate <=> 5-phosphoribosyl-5-carboxyaminoimidazole | cytosol | 5.4.99.18 | WP_089276741.1 or WP_089279961.1 | -
Aspartate carbamoyltransferase | L-Aspartate + Carbamoyl phosphate => N-Carbamoyl-L-aspartate + H+ + Phosphate | cytosol | 2.1.3.2 | WP_089276325.1 | -
Dihydroorotase | (S)-Dihydroorotate + H2O <=> N-Carbamoyl-L-aspartate + H+ | cytosol | 3.5.2.3 | WP_089275865.1 or WP_089276321.1 | -
CTP synthase (glutamine) | ATP + L-Glutamine + H2O + UTP => ADP + CTP + L-Glutamate + 2 H+ + Phosphate | cytosol | 6.3.4.2 | WP_089279182.1 | -
Dihydoorotic acid dehydrogenase (quinone8) | (S)-Dihydroorotate + Ubiquinone-8 => Orotate + Ubiquinol-8 | cytosol | - | - | -
Orotate phosphoribosyltransferase | Orotidine 5'-phosphate + Diphosphate <=> Orotate + 5-Phospho-alpha-D-ribose 1-diphosphate | cytosol | 2.4.2.10 | WP_089275867.1 | -
Glutamine phosphoribosyldiphosphate amidotransferase | L-Glutamine + H2O + 5-Phospho-alpha-D-ribose 1-diphosphate => L-Glutamate + Diphosphate + 5-Phospho-beta-D-ribosylamine | cytosol | 2.4.2.14 | WP_089276002.1 | -
Phosphoribosylglycinamide synthase | ATP + Glycine + 5-Phospho-beta-D-ribosylamine <=> ADP + N1-(5-Phospho-D-ribosyl)glycinamide + H+ + Phosphate | cytosol | 6.3.4.13 | WP_089276908.1 or WP_089278205.1 | -
IMP dehydrogenase | H2O + IMP + NAD+ => H+ + NADH + Xanthosine 5'-phosphate | cytosol | 1.1.1.205 | WP_089279721.1 | -
GMP synthase | ATP + Ammonium + Xanthosine 5'-phosphate => AMP + GMP + 2 H+ + Diphosphate | cytosol | 6.3.5.2 | WP_089276915.1 | -
GMP synthase | ATP + L-Glutamine + H2O + Xanthosine 5'-phosphate => AMP + L-Glutamate + GMP + 2 H+ + Diphosphate | cytosol | 6.3.5.2 | WP_089276009.1 or WP_089276915.1 | -
Orotidine-5'-phosphate decarboxylase | H+ + Orotidine 5'-phosphate => CO2 + UMP | cytosol | 4.1.1.23 | WP_089276958.1 | -
Phosphoribosylaminoimidazolesuccinocarboxamide synthase | 5-amino-1-(5-phospho-D-ribosyl)imidazole-4-carboxylate + L-Aspartate + ATP => (S)-2-[5-Amino-1-(5-phospho-D-ribosyl)imidazole-4-carboxamido]succinate + ADP + H+ + Phosphate | cytosol | 6.3.2.6 | WP_089278130.1 | -